Organism: Amborella trichopoda
Source: MapMan bin assignment (PLAZA 5.0)

Genes assigned to this bin (1):
- ATR0051G040

MapMan bin: Cytoskeleton organisation > plastid movement > actin stability co-factor (PMIR)
Identifier: 20.5.5
Parent bin: Cytoskeleton organisation > plastid movement
